Gut microbiome atlas model msp_0583: Citrate cycle (TCA cycle)
Organism: unclassified Fournierella (metagenomic species pangenome msp_0583)
8 reactions.
The model file names no subsystems; reactions are grouped by the subsystem or pathway that their identifiers have in BiGG, VMH, KEGG or MetaCyc, so a group may be only a fragment of its pathway.

1. Oxalosuccinate:NADP+ oxidoreductase (decarboxylating), EC 1.1.1.42
   H+ + Oxalosuccinate -> CO2 + 2-Oxoglutarate  (cytosol)

2. Pyruvate:carbon-dioxide ligase (ADP-forming), EC 6.4.1.1
   ATP + Pyruvate + H2CO3 <-> ADP + Phosphate + Oxaloacetate + H+  (cytosol)

3. Citrate oxaloacetate-lyase ((pro-3S)-CH2COO- -> acetyl-CoA), EC 2.3.3.1, 2.3.3.3, 4.1.3.7
   H2O + Acetyl-CoA + Oxaloacetate -> CoA + H+ + Citrate  (cytosol)

4. citrate hydro-lyase, EC 4.2.1.3, 4.2.1.4
   Citrate <-> H2O + cis-Aconitate  (cytosol)

5. isocitrate hydro-lyase, EC 4.2.1.3
   Isocitrate <-> H2O + cis-Aconitate  (cytosol)

6. (S)-Malate hydro-lyase, EC 4.2.1.2
   L-Malate <-> H2O + Fumarate  (cytosol)

7. Succinate:ubiquinone oxidoreductase, EC 1.3.5.1
   Succinate + Q <-> Fumarate + QH2  (cytosol)

8. Isocitrate:NADP+ oxidoreductase (decarboxylating), EC 1.1.1.42
   NADPH + H+ + Oxalosuccinate -> NADP + Isocitrate  (cytosol)